# Lactococcus cremoris C4

Carbohydrate-active enzymes of this genome, by CAZy family (locus or protein name [GenBank protein]).
Taxonomy ID: 1359
Lineage: cellular organisms; Bacteria; Bacillati; Bacillota; Bacilli; Lactobacillales; Streptococcaceae; Lactococcus
Glycoside Hydrolases (GH) in 34 proteins; GlycosylTransferases (GT) in 38 proteins; Carbohydrate Esterases (CE) in 4 proteins; Auxiliary Activitys (AA) in 1 proteins; Carbohydrate-Binding Modules (CBM) in 7 proteins

GH1 (9): LLCC_2817 [BBC77189.1]; LLCC_1544 [BBC75920.1]; LLCC_0399 [BBC74828.1]; LLCC_1626 (BglH) [BBC76002.1]; LLCC_1750 (fragment) [BBC76125.1]; LLCC_2358 [BBC76733.1]; LLCC_1337 [BBC75716.1]; LLCC_0107 [BBC74542.1]; LLCC_1747 (fragment) [BBC76122.1]
GH3 (1): LLCC_0050 (NagZ) [BBC74487.1]
GH8 (1): LLCC_1793 [BBC76168.1]
GH11 (1): LLCC_1587 [BBC75963.1]
GH13 (1): LLCC_2502 (ApU) (fragment) [BBC76876.1]
GH18+CBM5 (1): LLCC_0996 [BBC75387.1]
GH18+CBM5+CBM5 (1): LLCC_2862 [BBC77234.1]
GH23 (1): LLCC_2596 [BBC76968.1]
GH25 (2): LLCC_1957 [BBC76332.1]; LLCC_0357 (Llt1_05420) (fragment) [BBC74786.1]
GH25+CBM50+CBM50 (2): LLCC_1437 [BBC75814.1]; LLCC_2060 [BBC76435.1]
GH31 (1): LLCC_2462 (fragment) [BBC76837.1]
GH65 (1): LLCC_0093 [BBC74529.1]
GH67 (2): LLCC_1796 (AguA) (fragment) [BBC76171.1]; LLCC_1795 (AguA) (fragment) [BBC76170.1]
GH73 (2): LLCC_1663 (AcmC) (fragment) [BBC76039.1]; LLCC_1037 [BBC75417.1]
GH73+CBM50+CBM50+CBM50 (2): LLCC_0032 (AcmA) [BBC74469.1]; LLCC_0298 (AcmA) [BBC74728.1]
GH77 (1): LLCC_2504 (fragment) [BBC76878.1]
GH113 (1): LLCC_1741 [BBC76116.1]
GH115 (1): LLCC_1595 [BBC75971.1]
GH170 (2): LLCC_1970 [BBC76345.1]; LLCC_0404 [BBC74833.1]
GT2 (19): LLCC_0828 (fragment) [BBC75219.1]; LLCC_2861 (Adilru_2431) (fragment) [BBC77233.1]; LLCC_2278 [BBC76653.1]; LLCC_2115 [BBC76490.1]; LLCC_0827 [BBC75218.1]; LLCC_0366 [BBC74795.1]; LLCC_2206 (fragment) [BBC76581.1]; LLCC_1951 [BBC76326.1]; LLCC_2209 (fragment) [BBC76584.1]; LLCC_1085 [BBC75465.1]; LLCC_0375 (RgpB) [BBC74804.1]; LLCC_2891 (N136_02612) (fragment) [BBC77263.1]; LLCC_0484 (fragment) [BBC74910.1]; LLCC_0368 (fragment) [BBC74797.1]; LLCC_1848 (fragment) [BBC76223.1]; LLCC_0836 [BBC75227.1]; LLCC_2210 (fragment) [BBC76585.1]; LLCC_1847 (fragment) [BBC76222.1]; LLCC_0371 (RgpE) [BBC74800.1]
GT4 (5): LLCC_0365 (Llt1_05040) [BBC74794.1]; LLCC_0757 [BBC75149.1]; LLCC_0376 (RgpA) [BBC74805.1]; LLCC_0758 [BBC75150.1]; LLCC_2326 (GtfA) (fragment) [BBC76701.1]
GT8 (1): LLCC_2201 (fragment) [BBC76576.1]
GT11 (1): LLCC_0829 [BBC75220.1]
GT28 (1): LLCC_1507 (MurG) [BBC75883.1]
GT51 (3): LLCC_0030 (PonA) [BBC74467.1]; LLCC_0147 [BBC74581.1]; LLCC_0788 [BBC75180.1]
GT101 (1): LLCC_2323 [BBC76698.1]
GT111+GT8 (1): LLCC_2202 (fragment) [BBC76577.1]
GT113 (3): LLCC_2328 (Kw2_0792) (fragment) [BBC76703.1]; LLCC_2327 (Kw2_0792) (fragment) [BBC76702.1]; LLCC_0363 (Llt1_05050) [BBC74792.1]
GT119 (2): LLCC_2534 (Ftsw1) [BBC76908.1]; LLCC_2237 (RodA) [BBC76612.1]
CE4 (2): LLCC_0283 [BBC74714.1]; LLCC_1794 [BBC76169.1]
CE7 (1): LLCC_1739 (AxE) (fragment) [BBC76114.1]
CE9 (1): LLCC_1765 [BBC76140.1]
AA10 (1): LLCC_0995 (ChB) [BBC75386.1]
CBM48+GH13 (1): LLCC_0440 (GlgB) [BBC74868.1]